# Methane metabolism - Nocardioides lacus
KEGG pathway nlb00680
Organism: Nocardioides lacus (Prokaryotes > Bacteria > Actinomycetota > Nocardioides)
Genes are placed on KEGG's reference pathway by orthology. The organism may not use every step.
Only part of this genome's gene assignments is listed here.
Class: Metabolism > Energy metabolism

Serine biosynthesis, glycerate-3P => serine (module M00020, partly present)
1) 3-Phospho-D-glycerate => 3-Phosphonooxypyruvate. Reaction R01513.
2) 3-Phosphonooxypyruvate => O-Phospho-L-serine. O-Phospho-L-serine + 2-Oxoglutarate <=> 3-Phosphonooxypyruvate + L-Glutamate (R04173, EC 2.6.1.52). Catalysed by phosphoserine aminotransferase: serC (P5P86_18795).
3) O-Phospho-L-serine => L-Serine. O-Phospho-L-serine + H2O <=> L-Serine + Orthophosphate (R00582, EC 3.1.3.3). Catalysed by phosphoserine phosphatase: serB (P5P86_12915).

Further reactions
- 2-Phospho-D-glycerate <=> Phosphoenolpyruvate. 2-Phospho-D-glycerate <=> Phosphoenolpyruvate + H2O (R00658, EC 4.2.1.11). Catalysed by enolase 1/2/3: eno (P5P86_05820).
- (2S)-Lactyl-2-diphospho-5'-guanosine + 7,8-Didemethyl-8-hydroxy-5-deazariboflavin => Coenzyme F420-0. 7,8-Didemethyl-8-hydroxy-5-deazariboflavin + (2S)-Lactyl-2-diphospho-5'-guanosine <=> Coenzyme F420-0 + GMP (R09398, EC 2.7.8.28). Catalysed by LPPG:FO 2-phospho-L-lactate transferase: cofD (P5P86_16290).
- Glycerone phosphate <=> D-Fructose 1,6-bisphosphate. D-Fructose 1,6-bisphosphate <=> Glycerone phosphate + D-Glyceraldehyde 3-phosphate (R01068, EC 4.1.2.13). Catalysed by fructose-bisphosphate aldolase, class II: fbaA (P5P86_00180).
- D-Fructose 1,6-bisphosphate => D-Fructose 6-phosphate. D-Fructose 1,6-bisphosphate + H2O <=> D-Fructose 6-phosphate + Orthophosphate (R00762, EC 3.1.3.11). Catalysed by fructose-1,6-bisphosphatase II: glpX (P5P86_06145).
- Enolpyruvoyl-2-diphospho-5'-guanosine + 7,8-Didemethyl-8-hydroxy-5-deazariboflavin => Dehydro coenzyme F420-0. Enolpyruvoyl-2-diphospho-5'-guanosine + 7,8-Didemethyl-8-hydroxy-5-deazariboflavin <=> GMP + Dehydro coenzyme F420-0 (R12648, EC 2.7.8.28). Catalysed by LPPG:FO 2-phospho-L-lactate transferase: cofD.
- Formate => CO2. Formate + NAD+ <=> H+ + CO2 + NADH (R00519, EC 1.17.1.9). Catalysed by formate dehydrogenase major subunit: fdh (P5P86_10945).
